Carbohydrate-active enzymes of one genome, by CAZy family (locus or protein name [GenBank protein]).
Glycoside Hydrolases (GH) in 69 proteins; GlycosylTransferases (GT) in 43 proteins; Polysaccharide Lyases (PL) in 1 proteins; Carbohydrate Esterases (CE) in 5 proteins; Carbohydrate-Binding Modules (CBM) in 13 proteins

GH1
  MKK01_12580 [UML91305.1]
  MKK01_03850 (BglA) [UML89737.1]
  MKK01_05245 [UML89997.1]
  MKK01_07800 (AscB) [UML90465.1]
  MKK01_04300 [UML89817.1]
  MKK01_06450 [UML90214.1]
  MKK01_18245 [UML87549.1]
  MKK01_11615 [UML91133.1]
  MKK01_05160 [UML89980.1]
GH2
  MKK01_13550 [UML86686.1]
  MKK01_15215 [UML86990.1]
GH3
  MKK01_16950 (NagZ) [UML87311.1]
  MKK01_07840 (BglX) [UML90473.1]
  MKK01_05720 [UML90080.1]
GH4
  MKK01_15705 [UML87084.1]
  MKK01_24495 [UML88678.1]
  MKK01_00415 [UML89096.1]
  MKK01_00075 [UML89037.1]
  MKK01_13095 [UML91398.1]
GH5+CBM35
  MKK01_05155 [UML89979.1]
GH8
  MKK01_01145 (BcsZ) [UML89230.1]
  MKK01_01105 [UML89222.1]
GH13
  MKK01_23780 (TreC) [UML88549.1]
  MKK01_00875 [UML89179.1]
  MKK01_12265 [UML91249.1]
  MKK01_26640 [UML91847.1]
  MKK01_08765 (AmyA) [UML90633.1]
GH18
  MKK01_15875 [UML87118.1]
GH19
  MKK01_13910 [UML86748.1]
GH23
  MKK01_24795 [UML88730.1]
  MKK01_06190 (MltF) [UML90163.1]
  MKK01_03590 (MltC) [UML91476.1]
  MKK01_09625 (EmtA) [UML90783.1]
  MKK01_22770 (SltY) [UML88367.1]
GH23+CBM50+CBM50
  MKK01_21585 (MltD) [UML88151.1]
GH24
  MKK01_08915 [UML91527.1]
  MKK01_16610 [UML91617.1]
GH31
  MKK01_00405 (YicI) [UML89094.1]
  MKK01_18220 [UML87545.1]
GH32
  MKK01_20015 [UML87862.1]
  MKK01_04240 [UML91485.1]
GH33
  MKK01_13435 [UML86665.1]
GH36
  MKK01_26000 [UML88936.1]
GH37
  MKK01_01205 [UML89241.1]
  MKK01_09645 [UML90787.1]
GH39
  MKK01_08130 [UML90524.1]
GH42
  MKK01_20480 [UML87947.1]
  MKK01_23975 [UML88586.1]
GH43
  MKK01_22165 [UML88251.1]
GH43+CBM91
  MKK01_23535 [UML88504.1]
  MKK01_03060 [UML89592.1]
GH53
  MKK01_20485 [UML87948.1]
GH77
  MKK01_01660 (MalQ) [UML89327.1]
GH78
  MKK01_12010 [UML91204.1]
GH102
  MKK01_04665 (MltA) [UML89886.1]
GH103
  MKK01_05345 (MltB) [UML90016.1]
GH105
  MKK01_09155 [UML90697.1]
GH186
  MKK01_17155 (MdoG) [UML87347.1]
  MKK01_11705 [UML91149.1]
GHnc
  MKK01_15375 [UML87022.1]
  MKK01_26925 [UML91883.1]
  MKK01_00880 [UML89180.1]
  MKK01_16995 (YceG) [UML87319.1]
GT2
  MKK01_15185 [UML86984.1]
  MKK01_17150 (MdoH) [UML87346.1]
  MKK01_00640 [UML89136.1]
  MKK01_24445 [UML88669.1]
  MKK01_01085 (BcsA) [UML89218.1]
  MKK01_00705 [UML91729.1]
  MKK01_01350 (ArnC) [UML89268.1]
  MKK01_00630 [UML89134.1]
  MKK01_01135 (BcsA) [UML89228.1]
GT4
  MKK01_08160 [UML90530.1]
  MKK01_00645 [UML89137.1]
  MKK01_08235 [UML90543.1]
  MKK01_08135 [UML90525.1]
  MKK01_08240 (WbdC) [UML90544.1]
  MKK01_08140 [UML90526.1]
  MKK01_00650 [UML89138.1]
GT4+GT4
  MKK01_08230 (WbdA) [UML90542.1]
GT5
  MKK01_01605 (GlgA) [UML89317.1]
GT9
  MKK01_00665 [UML89141.1]
  MKK01_00680 (RfaC) [UML89144.1]
  MKK01_00685 (RfaF) [UML89145.1]
  MKK01_16150 [UML91611.1]
  MKK01_00655 (RfaQ) [UML89139.1]
GT19
  MKK01_21740 (LpxB) [UML88174.1]
GT20
  MKK01_09140 (OtsA) [UML90695.1]
GT26
  MKK01_25540 (RffM) [UML88855.1]
GT28
  MKK01_22265 (MurG) [UML88271.1]
GT30
  MKK01_00635 (WaaA) [UML89135.1]
GT35
  MKK01_17500 [UML87409.1]
  MKK01_01655 (MalP) [UML89326.1]
  MKK01_01610 (GlgP) [UML89318.1]
GT51
  MKK01_01755 (MrcA) [UML89346.1]
  MKK01_06335 (PbpC) [UML90192.1]
  MKK01_02530 (MtgA) [UML89494.1]
  MKK01_21895 (MrcB) [UML88203.1]
GT56
  MKK01_25550 [UML88857.1]
GT73
  MKK01_00675 [UML89143.1]
GT83
  MKK01_01365 (ArnT) [UML89271.1]
GT119
  MKK01_22270 (FtsW) [UML88272.1]
  MKK01_19175 (MrdB) [UML87704.1]
GT120
  MKK01_25545 (WzyE) [UML88856.1]
GT121
  MKK01_00670 [UML89142.1]
GTnc
  MKK01_08145 [UML90527.1]
PL22
  MKK01_04210 [UML89802.1]
CE4
  MKK01_12510 (PuuE) [UML91293.1]
CE4+GH153
  MKK01_24440 (PgaB) [UML88668.1]
CE8
  MKK01_18550 [UML87609.1]
CE9
  MKK01_19015 (NagA) [UML87682.1]
CE11
  MKK01_22235 (LpxC) [UML88265.1]
CBM34+GH13
  MKK01_20930 (MalZ) [UML88034.1]
CBM41+CBM48+GH13
  MKK01_21915 (PulA) [UML88206.1]
CBM48+GH13
  MKK01_01595 (GlgX) [UML89315.1]
  MKK01_01590 (GlgB) [UML89314.1]
CBM50
  MKK01_03925 [UML89751.1]
  MKK01_09245 (MepM) [UML90714.1]
  MKK01_04980 (NlpD) [UML89946.1]
CBM50+GH23
  MKK01_09910 [UML90833.1]

This is Klebsiella variicola subsp. variicola ML.9ba2.